AMP biosynthesis via salvage pathway in Drosophila kikkawai

Class: Purine metabolism. Proteins placed by automatic annotation (unreviewed entries).

Sub-pathway: AMP from adenine
Step 1 of 1: adenine phosphoribosyltransferase (EC 2.4.2.7). Genes: Aprt (A0A6P4IK00)
  AMP + diphosphate = 5-phospho-alpha-D-ribose 1-diphosphate + adenine [RHEA:16609]

Sub-pathway: AMP from adenosine
Step 1 of 1: adenosine kinase (EC 2.7.1.20). Genes: Adk2 (A0A6P4I145), Adk1 (A0A6P4IQB9), Adk3 (A0A6P4JAD8)
  adenosine + ATP = AMP + ADP + H(+) [RHEA:20824]
